Methylglyoxal degradation in Affinirhizobium rhizoryzae

Class: Secondary metabolite metabolism. Proteins placed by automatic annotation (unreviewed entries).

Sub-pathway: (R)-lactate from methylglyoxal
Step 2 of 2: hydroxyacylglutathione hydrolase (EC 3.1.2.6). Genes: gloB (GGQ72_003152, A0A7W6PQV9)
  an S-(2-hydroxyacyl)glutathione + H2O = a 2-hydroxy carboxylate + glutathione + H(+) [RHEA:21864]
